Transport reactions in the metabolic network seed_Opt83333_1 of Escherichia coli (strain K12) (part 1 of 2)

- Galactitol transport via PEP:Pyr PTS (rxn05567): galactitol 1-phosphate [cytoplasm] + pyruvate [cytoplasm] <=> galactitol [extracellular region] + phosphoenolpyruvate [cytoplasm]. Genes: peg.2067 and peg.2068 and peg.2069
- Glucose dehydrogenase (ubiquinone-8 as acceptor) (rxn10116): D-glucose [extracellular region] + ubiquinone-8 [cytoplasm] + H2O [extracellular region] => D-gluconate [extracellular region] + ubiquinol-8 [cytoplasm] + H(+) [extracellular region]. Genes: peg.124 or peg.823
- ATP phosphohydrolase (polar-amino-acid-importing) (rxn05155): ATP [cytoplasm] + L-glutamine [extracellular region] + H2O [cytoplasm] => ADP [cytoplasm] + H(+) [cytoplasm] + L-glutamine [cytoplasm] + phosphate [cytoplasm]. Genes: peg.795 and peg.796 and peg.797. EC 7.4.2.1
- 4-aminobutyrate/glutamate antiport (rxn10136): 4-aminobutanoate [extracellular region] + L-glutamate [cytoplasm] <=> 4-aminobutanoate [cytoplasm] + L-glutamate [extracellular region]. Genes: peg.1479
- ATP phosphohydrolase (polar-amino-acid-importing) (rxn05146): ATP [cytoplasm] + L-glutamate [extracellular region] + H2O [cytoplasm] => ADP [cytoplasm] + H(+) [cytoplasm] + L-glutamate [cytoplasm] + phosphate [cytoplasm]. Genes: peg.653 and peg.654 and peg.655 and peg.656. EC 7.4.2.1
- TRANS-RXNBWI-115637.ce.maizeexp.GLT_GLT (rxn05297): H(+) (translocated) [extracellular region] + L-glutamate [extracellular region] <=> H(+) (translocated) [cytoplasm] + L-glutamate [cytoplasm]. Genes: peg.3987
- glyoxylate transport in via proton symport (rxn05577): H(+) (translocated) [extracellular region] + glyoxylate [extracellular region] <=> H(+) (translocated) [cytoplasm] + glyoxylate [cytoplasm]
- TRANS-RXNBWI-115531.ce (rxn05578): H(+) (translocated) [extracellular region] + sn-glycerol 3-phosphate [extracellular region] <=> H(+) (translocated) [cytoplasm] + sn-glycerol 3-phosphate [cytoplasm]. Genes: peg.2213
- Glycine betaine transport via ABC system (rxn05181): ATP [cytoplasm] + glycine betaine [extracellular region] + H2O [cytoplasm] => ADP [cytoplasm] + H(+) [cytoplasm] + glycine betaine [cytoplasm] + phosphate [cytoplasm]. Genes: peg.2638 and peg.2639 and peg.2640
- Glycine betaine transport via proton symport, reversible (rxn05579): H(+) (translocated) [extracellular region] + glycine betaine [extracellular region] <=> H(+) (translocated) [cytoplasm] + glycine betaine [cytoplasm]. Genes: peg.1784
- glycolate transport via proton symport, reversible (rxn05470): H(+) (translocated) [extracellular region] + glycolate [extracellular region] <=> H(+) (translocated) [cytoplasm] + glycolate [cytoplasm]. Genes: peg.2925
- RXN0-1683.ce.maizeexp.GLYCEROL_GLYCEROL (rxn05581): glycerol [extracellular region] <=> glycerol [cytoplasm]. Genes: peg.3846
- TRANS-RXNBWI-115637.ce.maizeexp.GLY_GLY (rxn05582): H(+) (translocated) [extracellular region] + glycine [extracellular region] <=> H(+) (translocated) [cytoplasm] + glycine [cytoplasm]. Genes: peg.7 or peg.1784 or peg.4118
- Hexadecanoate transport via proton symport (rxn10162): H(+) (translocated) [extracellular region] + hexadecanoate [extracellular region] <=> H(+) (translocated) [cytoplasm] + hexadecanoate [cytoplasm]. Genes: peg.2317
- hexanesulfonate transport via ABC system (rxn05585): 1-hexanesulfonic acid [extracellular region] + ATP [cytoplasm] + H2O [cytoplasm] => ADP [cytoplasm] + 1-hexanesulfonic acid [cytoplasm] + H(+) [cytoplasm] + phosphate [cytoplasm]. Genes: peg.918 and peg.919 and peg.921
- Mercury (Hg+2) ABC transporter (rxn10343): ATP [cytoplasm] + Hg(2+) [cytoplasm] + H2O [cytoplasm] => ADP [cytoplasm] + Hg(2+) [extracellular region] + H(+) [cytoplasm] + phosphate [cytoplasm]. Genes: peg.3402 or peg.480
- ATP phosphohydrolase (polar-amino-acid-importing) (rxn05164): L-histidine [extracellular region] + ATP [cytoplasm] + H2O [cytoplasm] => L-histidine [cytoplasm] + ADP [cytoplasm] + H(+) [cytoplasm] + phosphate [cytoplasm]. Genes: peg.2280 and peg.2281 and peg.2282 and peg.2283. EC 7.4.2.1
- (K++H+)-ATPase (rxn10168): ATP [cytoplasm] + K(+) [extracellular region] + H2O [cytoplasm] => ADP [cytoplasm] + H(+) [cytoplasm] + K(+) [cytoplasm] + phosphate [cytoplasm]. Genes: peg.687 and peg.688 and peg.689. EC 7.2.2.6
- hydrogenase (ubiquinone-8: 2 protons) (rxn10118): 2 H(+) (translocated) [cytoplasm] + H2 [cytoplasm] + ubiquinone-8 [cytoplasm] => 2 H(+) (translocated) [extracellular region] + ubiquinol-8 [cytoplasm]. Genes: peg.2947 or (peg.2451 and peg.725 and peg.956 and peg.957 and peg.958) or (peg.2451 and peg.956 and peg.957 and peg.958 and peg.962) or (peg.2674 and peg.2675 and peg.2676 and peg.2677 and peg.2678 and peg.2679 and peg.725 and peg.956 and peg.957 and peg.958) or (peg.2674 and peg.2675 and peg.2676 and peg.2677 and peg.2678 and peg.2679 and peg.956 and peg.957 and peg.958 and peg.962). EC 1.18.99.1
- Hydrogenase (Demethylmenaquinone-8: 2 protons) (rxn10117): 2 H(+) (translocated) [cytoplasm] + H2 [cytoplasm] + 2-demethylmenaquinone-8 [cytoplasm] => 2 H(+) (translocated) [extracellular region] + 2-demethylmenaquinol-8 [cytoplasm]. Genes: peg.2947. EC 1.18.99.1
- TRANS-RXNBWI-115637.ce.maizeexp.ILE_ILE (rxn05244): H(+) (translocated) [extracellular region] + L-isoleucine [extracellular region] <=> H(+) (translocated) [cytoplasm] + L-isoleucine [cytoplasm]. Genes: peg.398
- Isethionate transport via ABC system (rxn05594): ATP [cytoplasm] + 2-hydroxyethane-1-sulfonate [extracellular region] + H2O [cytoplasm] => ADP [cytoplasm] + 2-hydroxyethane-1-sulfonate [cytoplasm] + H(+) [cytoplasm] + phosphate [cytoplasm]. Genes: peg.918 and peg.919 and peg.921
- TRANS-RXNBWI-115525.ce.maizeexp.K+_K+ (rxn05596): H(+) (translocated) [extracellular region] + K(+) [cytoplasm] <=> H(+) (translocated) [cytoplasm] + K(+) [extracellular region]. Genes: peg.3223 or peg.1353 or peg.3775
- TRANS-RXN-187.ce (rxn05206): K(+) [extracellular region] <=> K(+) [cytoplasm]. Genes: peg.461
- cysteate transport via ABC system (rxn05599): ATP [cytoplasm] + L-cysteate [extracellular region] + H2O [cytoplasm] => ADP [cytoplasm] + H(+) [cytoplasm] + L-cysteate [cytoplasm] + phosphate [cytoplasm]. Genes: peg.918 and peg.919 and peg.921
- L-lactate reversible transport via proton symport (rxn05602): H(+) (translocated) [extracellular region] + (S)-lactate [extracellular region] <=> H(+) (translocated) [cytoplasm] + (S)-lactate [cytoplasm]. Genes: peg.3539
- D-malate transport in via proton symport (rxn05603): H(+) (translocated) [extracellular region] + (R)-malate [extracellular region] <=> H(+) (translocated) [cytoplasm] + (R)-malate [cytoplasm]
- D-methionine transport via ABC system (rxn05183): D-methionine [extracellular region] + ATP [cytoplasm] + H2O [cytoplasm] => ADP [cytoplasm] + D-methionine [cytoplasm] + H(+) [cytoplasm] + phosphate [cytoplasm]. Genes: peg.3597. EC 7.4.2.11
- L-methionine R-oxide transport via ABC system (rxn05614): ATP [cytoplasm] + L methionine R oxide [extracellular region] + H2O [cytoplasm] => ADP [cytoplasm] + H(+) [cytoplasm] + L methionine R oxide [cytoplasm] + phosphate [cytoplasm]. Genes: peg.3597
- nonpolar-amino-acid-transporting ATPase (rxn05219): ATP [cytoplasm] + L-methionine [extracellular region] + H2O [cytoplasm] => ADP [cytoplasm] + H(+) [cytoplasm] + L-methionine [cytoplasm] + phosphate [cytoplasm]. Genes: peg.3597. EC 7.4.2.11
- ATP phosphohydrolase (Mg2+-importing) (rxn10571): ATP [cytoplasm] + Mg(2+) [extracellular region] + H2O [cytoplasm] => ADP [cytoplasm] + H(+) [cytoplasm] + Mg(2+) [cytoplasm] + phosphate [cytoplasm]. EC 7.2.2.14
- TRANS-RXN-141.ce (rxn05616): Mg(2+) [extracellular region] => Mg(2+) [cytoplasm]. Genes: peg.3741
- manganese transport in via proton symport (rxn05618): H(+) (translocated) [extracellular region] + Mn(2+) [extracellular region] => H(+) (translocated) [cytoplasm] + Mn(2+) [cytoplasm]. Genes: peg.2365
- ATP phosphohydrolase (molybdate-importing) (rxn05619): ATP [cytoplasm] + molybdate [extracellular region] + H2O [cytoplasm] => ADP [cytoplasm] + H(+) [cytoplasm] + molybdate [cytoplasm] + phosphate [cytoplasm]. Genes: peg.749 and peg.750 and peg.751. EC 7.3.2.5
- methanesulfonate transport via ABC system (rxn05621): ATP [cytoplasm] + methanesulfonate [extracellular region] + H2O [cytoplasm] => ADP [cytoplasm] + methanesulfonate [cytoplasm] + H(+) [cytoplasm] + phosphate [cytoplasm]. Genes: peg.918 and peg.919 and peg.921
- TRANS-RXNBWI-115525.ce.maizeexp.NA+_NA+ (rxn05209): H(+) (translocated) [extracellular region] + Na(+) [cytoplasm] <=> H(+) (translocated) [cytoplasm] + Na(+) [extracellular region]. Genes: peg.1172
- NADH dehydrogenase (ubiquinone-8 & 3.5 protons) (rxn10122): 7 H(+) (translocated) [extracellular region] + 2 ubiquinol-8 [cytoplasm] + 2 NAD(+) [cytoplasm] <=> 7 H(+) (translocated) [cytoplasm] + 2 NADH [cytoplasm] + 2 ubiquinone-8 [cytoplasm] + 2 H(+) [cytoplasm]. Genes: peg.2250 and peg.2251 and peg.2252 and peg.2253 and peg.2254 and peg.2255 and peg.2256 and peg.2257 and peg.2258 and peg.2259 and peg.2260 and peg.2261 and peg.2262. EC 1.6.5.3
- TRANS-RXN-173.ce (rxn05466): NH4(+) [extracellular region] <=> NH4(+) [cytoplasm]. Genes: peg.448
- NMN permease (rxn10181): beta-nicotinamide D-ribonucleotide [extracellular region] <=> beta-nicotinamide D-ribonucleotide [cytoplasm]. Genes: peg.737
- nitrite transport in via proton symport, reversible (rxn05625): H(+) (translocated) [extracellular region] + nitrite [extracellular region] <=> H(+) (translocated) [cytoplasm] + nitrite [cytoplasm]. Genes: peg.1212 or peg.1455
- nitrate transport in via proton symport (rxn05627): H(+) (translocated) [extracellular region] + nitrate [extracellular region] <=> H(+) (translocated) [cytoplasm] + nitrate [cytoplasm]. Genes: peg.1212 or peg.1455
- TRANS-RXNAVI-26568.ce (rxn05468): O2 [extracellular region] <=> O2 [cytoplasm]
- Octadecanoate transport via proton symport (rxn10161): H(+) (translocated) [extracellular region] + octadecanoate [extracellular region] <=> H(+) (translocated) [cytoplasm] + octadecanoate [cytoplasm]. Genes: peg.2317
- ornithine transport via ABC system (rxn05156): ATP [cytoplasm] + L-ornithine [extracellular region] + H2O [cytoplasm] => ADP [cytoplasm] + H(+) [cytoplasm] + L-ornithine [cytoplasm] + phosphate [cytoplasm]. Genes: peg.2284. EC 7.4.2.1
- TRANS-RXNAVI-27529.ce (rxn05630): H(+) (translocated) [extracellular region] + phosphoenolpyruvate [extracellular region] <=> H(+) (translocated) [cytoplasm] + phosphoenolpyruvate [cytoplasm]
- phosphate-transporting ATPase (rxn05145): ADP [cytoplasm] + H(+) [cytoplasm] + 2 phosphate [cytoplasm] <=> ATP [cytoplasm] + phosphate [extracellular region] + H2O [cytoplasm]. Genes: peg.3662 and peg.3664 and peg.3665. EC 7.3.2.1
- Inorganic phosphate transporter (rxn05312): H(+) (translocated) [cytoplasm] + phosphate [cytoplasm] => H(+) (translocated) [extracellular region] + phosphate [extracellular region]. Genes: peg.3426 or peg.2937
- Pantothenate sodium symporter (rxn10180): Na(+) [extracellular region] + (R)-pantothenate [extracellular region] <=> Na(+) [cytoplasm] + (R)-pantothenate [cytoplasm]. Genes: peg.3200
- 3-phenylpropionate transport via proton symport, reversible (rxn10133): H(+) (translocated) [extracellular region] + 3-phenylpropanoate [extracellular region] <=> H(+) (translocated) [cytoplasm] + 3-phenylpropanoate [cytoplasm]. Genes: peg.2506
- Na+/Proline-L symporter (rxn05221): L-proline [extracellular region] + Na(+) [extracellular region] <=> L-proline [cytoplasm] + Na(+) [cytoplasm]. Genes: peg.1003
- nonpolar-amino-acid-transporting ATPase (rxn05165): L-proline [extracellular region] + ATP [cytoplasm] + H2O [cytoplasm] => ADP [cytoplasm] + L-proline [cytoplasm] + H(+) [cytoplasm] + phosphate [cytoplasm]. Genes: peg.2638 and peg.2639 and peg.2640. EC 3.6.3.22, 7.4.2
- putrescine/ornithine antiporter (rxn10182): putrescine [extracellular region] + L-ornithine [cytoplasm] <=> putrescine [cytoplasm] + L-ornithine [extracellular region]. Genes: peg.682
- putrescine transport via ABC system (rxn05163): putrescine [extracellular region] + ATP [cytoplasm] + H2O [cytoplasm] => ADP [cytoplasm] + putrescine [cytoplasm] + H(+) [cytoplasm] + phosphate [cytoplasm]. Genes: (peg.1108 and peg.1109 and peg.1110 and peg.1111 and peg.840 and peg.841 and peg.842 and peg.843) or (peg.1426 and peg.1427 and peg.1428 and peg.1429 and peg.840 and peg.841 and peg.842 and peg.843). EC 7.6.2.11, 7.6.2.16
- Transport of putrescine, extracellular (rxn05687): H(+) (translocated) [extracellular region] + putrescine [extracellular region] => H(+) (translocated) [cytoplasm] + putrescine [cytoplasm]. Genes: peg.682
- pyruvate reversible transport via proton symport (rxn05469): H(+) (translocated) [extracellular region] + pyruvate [extracellular region] <=> H(+) (translocated) [cytoplasm] + pyruvate [cytoplasm]
- D-ribose transport out via ABC system (rxn05644): D-ribose [cytoplasm] + ATP [cytoplasm] + H2O [cytoplasm] => ADP [cytoplasm] + D-ribose [extracellular region] + H(+) [cytoplasm] + phosphate [cytoplasm]. Genes: peg.3686 and peg.3687 and peg.3688 and peg.3689
- salicin transport via PEP:Pyr PTS (rxn05647): pyruvate [cytoplasm] + salicin-6-phosphate [cytoplasm] <=> salicin [extracellular region] + phosphoenolpyruvate [cytoplasm]. Genes: peg.3659
- TRANS-RXNBWI-115637.ce.maizeexp.SER_SER (rxn05307): H(+) (translocated) [extracellular region] + L-serine [extracellular region] <=> H(+) (translocated) [cytoplasm] + L-serine [cytoplasm]. Genes: peg.2752 or peg.3472 or peg.4118 or peg.3056 or peg.2798
- sulfate transport in via proton symport (rxn05651): H(+) (translocated) [extracellular region] + sulfate [extracellular region] <=> H(+) (translocated) [cytoplasm] + sulfate [cytoplasm]
- spermidine transport via ABC system (rxn05175): spermidine [extracellular region] + ATP [cytoplasm] + H2O [cytoplasm] => ADP [cytoplasm] + spermidine [cytoplasm] + H(+) [cytoplasm] + phosphate [cytoplasm]. Genes: (peg.1108 and peg.1109 and peg.1110 and peg.1111 and peg.840 and peg.841 and peg.842 and peg.843) or (peg.1426 and peg.1427 and peg.1428 and peg.1429 and peg.840 and peg.841 and peg.842 and peg.843). EC 7.6.2.11
- succinate transport via proton symport (2 H) (rxn10154): 2 H(+) (translocated) [extracellular region] + succinate [extracellular region] <=> 2 H(+) (translocated) [cytoplasm] + succinate [cytoplasm]. Genes: peg.3461
- Succintate transport via proton symport (3 H) (rxn10157): 3 H(+) (translocated) [extracellular region] + succinate [extracellular region] <=> 3 H(+) (translocated) [cytoplasm] + succinate [cytoplasm]. Genes: peg.4035 and peg.4049
- Transport of succinate, extracellular (rxn05654): H(+) (translocated) [extracellular region] + succinate [extracellular region] <=> H(+) (translocated) [cytoplasm] + succinate [cytoplasm]. Genes: peg.622
- sulfoacetate transport via ABC system (rxn05656): ATP [cytoplasm] + sulfoacetate [extracellular region] + H2O [cytoplasm] => ADP [cytoplasm] + sulfoacetate [cytoplasm] + H(+) [cytoplasm] + phosphate [cytoplasm]. Genes: peg.918 and peg.919 and peg.921
- sulfate-transporting ATPase (rxn05153): ATP [cytoplasm] + sulfate [extracellular region] + H2O [cytoplasm] => ADP [cytoplasm] + H(+) [cytoplasm] + sulfate [cytoplasm] + phosphate [cytoplasm]. Genes: (peg.2381 and peg.2390 and peg.2392 and peg.2393) or (peg.2390 and peg.2391 and peg.2392 and peg.2393). EC 7.3.2.3
- ATP phosphohydrolase (taurine-importing) (rxn05172): ATP [cytoplasm] + taurine [extracellular region] + H2O [cytoplasm] => ADP [cytoplasm] + H(+) [cytoplasm] + taurine [cytoplasm] + phosphate [cytoplasm]. Genes: (peg.362 and peg.363 and peg.364) or (peg.918 and peg.919 and peg.921). EC 7.6.2.7
- NAD(P) transhydrogenase (rxn10125): 2 H(+) (translocated) [extracellular region] + NADH [cytoplasm] + NADP(+) [cytoplasm] <=> 2 H(+) (translocated) [cytoplasm] + NAD(+) [cytoplasm] + NADPH [cytoplasm]. Genes: (peg.1588 and peg.1589) or peg.3882. EC 1.6.1.1
- Transport of thymidine, extracellular (rxn05200): H(+) (translocated) [extracellular region] + thymidine [extracellular region] <=> H(+) (translocated) [cytoplasm] + thymidine [cytoplasm]. Genes: peg.2366 or peg.2915
- thiamine transport via ABC system (rxn05177): ATP [cytoplasm] + thiamine [extracellular region] + H2O [cytoplasm] => ADP [cytoplasm] + H(+) [cytoplasm] + thiamine [cytoplasm] + phosphate [cytoplasm]. Genes: peg.67 and peg.68 and peg.69. EC 7.6.2.15
- TRANS-RXNBWI-115637.ce.maizeexp.THR_THR (rxn05300): H(+) (translocated) [extracellular region] + L-threonine [extracellular region] <=> H(+) (translocated) [cytoplasm] + L-threonine [cytoplasm]. Genes: peg.3062
- thiosulfate transport via ABC system (rxn05176): thiosulfate [extracellular region] + ATP [cytoplasm] + H2O [cytoplasm] => thiosulfate [cytoplasm] + ADP [cytoplasm] + H(+) [cytoplasm] + phosphate [cytoplasm]. Genes: peg.2390 and peg.2393. EC 7.3.2.3
- Tetradecanoate transport via proton symport (rxn10163): H(+) (translocated) [extracellular region] + tetradecanoate [extracellular region] <=> H(+) (translocated) [cytoplasm] + tetradecanoate [cytoplasm]. Genes: peg.2317
- nonpolar-amino-acid-transporting ATPase (rxn05168): L-valine [extracellular region] + ATP [cytoplasm] + H2O [cytoplasm] => ADP [cytoplasm] + L-valine [cytoplasm] + H(+) [cytoplasm] + phosphate [cytoplasm]. Genes: peg.3393 or (peg.3387 and peg.3388 and peg.3389 and peg.3390). EC 7.4.2.2
- TRANS-RXNBWI-115637.ce.maizeexp.VAL_VAL (rxn05669): H(+) (translocated) [extracellular region] + L-valine [extracellular region] <=> H(+) (translocated) [cytoplasm] + L-valine [cytoplasm]. Genes: peg.398
- TRANS-RXN-206.ce (rxn05202): H(+) (translocated) [extracellular region] + xanthine [extracellular region] <=> H(+) (translocated) [cytoplasm] + xanthine [cytoplasm]
- D-xylose transport via ABC system (rxn05167): D-xylose [extracellular region] + ATP [cytoplasm] + H2O [cytoplasm] => ADP [cytoplasm] + D-xylose [cytoplasm] + H(+) [cytoplasm] + phosphate [cytoplasm]. Genes: peg.3500 and peg.3501 and peg.3502
- D-xylose transport in via proton symport (rxn05671): H(+) (translocated) [extracellular region] + D-xylose [extracellular region] <=> H(+) (translocated) [cytoplasm] + D-xylose [cytoplasm]. Genes: peg.266
- zinc transport via ABC system (rxn05150): ATP [cytoplasm] + Zn(2+) [extracellular region] + H2O [cytoplasm] => ADP [cytoplasm] + Zn(2+) [cytoplasm] + H(+) [cytoplasm] + phosphate [cytoplasm]. Genes: peg.1841 and peg.1842 and peg.1843. EC 7.2.2.20
- D-Cysteine transport via proton symport (rxn12613): H(+) (translocated) [extracellular region] + D-cysteine [extracellular region] <=> H(+) (translocated) [cytoplasm] + D-cysteine [cytoplasm]
- Vitamin ABC transport (rxn05187): ATP [cytoplasm] + Vitamin B12 [extracellular region] + H2O [cytoplasm] => ADP [cytoplasm] + H(+) [cytoplasm] + Vitamin B12 [cytoplasm] + phosphate [cytoplasm]. Genes: peg.159 and peg.1693 and peg.1695
- L-arabinose transport via proton symport (rxn05500): H(+) (translocated) [extracellular region] + L-arabinose [extracellular region] <=> H(+) (translocated) [cytoplasm] + L-arabinose [cytoplasm]. Genes: peg.2794
- L-arabinose transport via ABC system (rxn05173): L-arabinose [extracellular region] + ATP [cytoplasm] + H2O [cytoplasm] => ADP [cytoplasm] + L-arabinose [cytoplasm] + H(+) [cytoplasm] + phosphate [cytoplasm]. Genes: peg.1306 or (peg.1882 and peg.1883 and peg.1884)
- oligopeptide-transporting ATPase (rxn05543): ATP [cytoplasm] + L-alanyl-L-histidine [extracellular region] + H2O [cytoplasm] => ADP [cytoplasm] + L-alanyl-L-histidine [cytoplasm] + H(+) [cytoplasm] + phosphate [cytoplasm]. Genes: (peg.1230 and peg.1231 and peg.1232 and peg.1233 and peg.1234) or (peg.1470 and peg.1471 and peg.1472 and peg.1473 and peg.1474) or (peg.2153 and peg.2154) or peg.2967 or (peg.3473 and peg.3474 and peg.3475 and peg.3476 and peg.3477) or peg.442. EC 3.6.3.23
- TMP transport in/out via proton symport (rxn05661): H(+) (translocated) [extracellular region] + trimetaphosphate [extracellular region] <=> H(+) (translocated) [cytoplasm] + trimetaphosphate [cytoplasm]
- Pectin transport in via proton symport (rxn05688): H(+) (translocated) [extracellular region] + Pectin [extracellular region] <=> H(+) (translocated) [cytoplasm] + Pectin [cytoplasm]
- TRANS-RXNAVI-26524.ce.brachyexp.PSICOSE_PSICOSE (rxn05697): H(+) (translocated) [extracellular region] + Psicopyranose [extracellular region] <=> H(+) (translocated) [cytoplasm] + Psicopyranose [cytoplasm]
- TRANS-RXNAVI-26524.ce.brachyexp.CPD-3561_CPD-3561 (rxn05698): H(+) (translocated) [extracellular region] + lactulose [extracellular region] <=> H(+) (translocated) [cytoplasm] + lactulose [cytoplasm]
- D-Asparagine transport in via proton symport (rxn05711): H(+) (translocated) [extracellular region] + D-asparagine [extracellular region] <=> H(+) (translocated) [cytoplasm] + D-asparagine [cytoplasm]
- TRANS-RXNAVI-26524.ce.brachyexp.CPD-3683_CPD-3683 (rxn05714): H(+) (translocated) [extracellular region] + 2-amino-2-deoxy-D-mannopyranose [extracellular region] <=> H(+) (translocated) [cytoplasm] + 2-amino-2-deoxy-D-mannopyranose [cytoplasm]
- O-Phosphoryl-Ethanolamine transport in via proton symport (rxn05716): H(+) (translocated) [extracellular region] + phosphoethanolamine [extracellular region] <=> H(+) (translocated) [cytoplasm] + phosphoethanolamine [cytoplasm]
- Tripolyphosphate transport in via proton symport (rxn05717): H(+) (translocated) [extracellular region] + triphosphate [extracellular region] <=> H(+) (translocated) [cytoplasm] + triphosphate [cytoplasm]
- Phosphoryl Choline transport in via proton symport (rxn05718): H(+) (translocated) [extracellular region] + phosphocholine [extracellular region] <=> H(+) (translocated) [cytoplasm] + phosphocholine [cytoplasm]
- Adenosine- 2'-Monophosphate transport in via proton symport (rxn05721): H(+) (translocated) [extracellular region] + adenosine 2'-phosphate [extracellular region] <=> H(+) (translocated) [cytoplasm] + adenosine 2'-phosphate [cytoplasm]
- Phosphocreatine transport in via proton symport (rxn05723): H(+) (translocated) [extracellular region] + N-phosphocreatine [extracellular region] <=> H(+) (translocated) [cytoplasm] + N-phosphocreatine [cytoplasm]
- Cytidine- 2'- Monophosphate transport in via proton symport (rxn05724): H(+) (translocated) [extracellular region] + cytidine 2'-phosphate [extracellular region] <=> H(+) (translocated) [cytoplasm] + cytidine 2'-phosphate [cytoplasm]
- 2-Aminoethyl Phosphonic Acid transport in via proton symport (rxn05725): H(+) (translocated) [extracellular region] + (2-aminoethyl)phosphonate [extracellular region] <=> H(+) (translocated) [cytoplasm] + (2-aminoethyl)phosphonate [cytoplasm]
- Phosphono Acetic Acid transport in via proton symport (rxn05726): H(+) (translocated) [extracellular region] + phosphonoacetate [extracellular region] <=> H(+) (translocated) [cytoplasm] + phosphonoacetate [cytoplasm]
- 2-Deoxy-D-Glucose 6-Phosphate transport in via proton symport (rxn05727): H(+) (translocated) [extracellular region] + 2-deoxy-D-glucose 6-phosphate [extracellular region] <=> H(+) (translocated) [cytoplasm] + 2-deoxy-D-glucose 6-phosphate [cytoplasm]
- Tetrathionate transport in via proton symport (rxn05730): H(+) (translocated) [extracellular region] + tetrathionate [extracellular region] <=> H(+) (translocated) [cytoplasm] + tetrathionate [cytoplasm]
- Taurocholic Acid transport in via proton symport (rxn05731): H(+) (translocated) [extracellular region] + taurocholate [extracellular region] <=> H(+) (translocated) [cytoplasm] + taurocholate [cytoplasm]
- Lead (Pb+2) ABC transporter (rxn10344): Pb(2+) [cytoplasm] + ATP [cytoplasm] + H2O [cytoplasm] => ADP [cytoplasm] + Pb(2+) [extracellular region] + H(+) [cytoplasm] + phosphate [cytoplasm]. Genes: peg.3402 or peg.480. EC 7.2.2
- D-galacturonate transport via proton symport, reversible (rxn05673): H(+) (translocated) [extracellular region] + beta-D-galacturonate [extracellular region] <=> H(+) (translocated) [cytoplasm] + beta-D-galacturonate [cytoplasm]. Genes: peg.3040
- phosphate ABC transporter permease protein (rxn11268): H(+) (translocated) [extracellular region] + diphosphate [extracellular region] <=> H(+) (translocated) [cytoplasm] + diphosphate [cytoplasm]
- N-Acetyl-D-Galactosamine transport in via proton symport (rxn11397): H(+) (translocated) [extracellular region] + Beta Methylglucoside [extracellular region] <=> H(+) (translocated) [cytoplasm] + Beta Methylglucoside [cytoplasm]
- L-Gulonolactone transport in via proton symport (rxn11399): H(+) (translocated) [extracellular region] + L-gulono-1,4-lactone [extracellular region] <=> H(+) (translocated) [cytoplasm] + L-gulono-1,4-lactone [cytoplasm]
- 2',3'-Cyclic AMP transport in via proton symport (rxn11400): H(+) (translocated) [extracellular region] + 2',3'-cyclophospho-AMP [extracellular region] <=> H(+) (translocated) [cytoplasm] + 2',3'-cyclophospho-AMP [cytoplasm]
- 2',3'-Cyclic CMP transport in via proton symport (rxn11401): H(+) (translocated) [extracellular region] + 2',3'-cyclophospho-CMP [extracellular region] <=> H(+) (translocated) [cytoplasm] + 2',3'-cyclophospho-CMP [cytoplasm]
- 2',3'-Cyclic UMP transport in via proton symport (rxn11402): H(+) (translocated) [extracellular region] + 2',3'-cyclophospho-UMP [extracellular region] <=> H(+) (translocated) [cytoplasm] + 2',3'-cyclophospho-UMP [cytoplasm]
- Uridine 2'-phosphate transport in via proton symport (rxn11403): H(+) (translocated) [extracellular region] + uridine 2'-phosphate [extracellular region] <=> H(+) (translocated) [cytoplasm] + uridine 2'-phosphate [cytoplasm]
- Methyl beta-D-galactoside transport in via proton symport (rxn11404): H(+) (translocated) [extracellular region] + methyl beta-D-galactoside [extracellular region] <=> H(+) (translocated) [cytoplasm] + methyl beta-D-galactoside [cytoplasm]
- L-Threonine phosphate transport in via proton symport (rxn11407): H(+) (translocated) [extracellular region] + O-phospho-L-threonine [extracellular region] <=> H(+) (translocated) [cytoplasm] + O-phospho-L-threonine [cytoplasm]
- TRANS-RXNAVI-26524.ce.brachyexp.ALLOSE_ALLOSE (rxn12520): H(+) (translocated) [extracellular region] + D-allopyranose [extracellular region] <=> H(+) (translocated) [cytoplasm] + D-allopyranose [cytoplasm]
- D-Glucosamine transport via proton antiport (rxn12526): H(+) (translocated) [extracellular region] + beta-D-glucosamine [cytoplasm] <=> H(+) (translocated) [cytoplasm] + beta-D-glucosamine [extracellular region]
- Lanthionine transport via proton antiport (rxn12527): H(+) (translocated) [extracellular region] + L-lanthionine [cytoplasm] <=> H(+) (translocated) [cytoplasm] + L-lanthionine [extracellular region]
- L-Djenkolic acid transport via proton symport (rxn12534): H(+) (translocated) [extracellular region] + L-djenkolic acid [extracellular region] <=> H(+) (translocated) [cytoplasm] + L-djenkolic acid [cytoplasm]
- D-Fructose 6-phosphate transport via proton symport (rxn12537): H(+) (translocated) [extracellular region] + beta-D-fructose 6-phosphate [extracellular region] <=> H(+) (translocated) [cytoplasm] + beta-D-fructose 6-phosphate [cytoplasm]
- Glutathione transport via proton symport (rxn12539): H(+) (translocated) [extracellular region] + glutathione [extracellular region] <=> H(+) (translocated) [cytoplasm] + glutathione [cytoplasm]
- 3-Oxalomalate transport via proton symport (rxn12545): 3 H(+) (translocated) [extracellular region] + 3-oxalomalate [extracellular region] <=> 3 H(+) (translocated) [cytoplasm] + 3-oxalomalate [cytoplasm]
- 2',3'-Cyclic GMP transport via proton symport (rxn12547): H(+) (translocated) [extracellular region] + 2',3'-cyclophospho-GMP [extracellular region] <=> H(+) (translocated) [cytoplasm] + 2',3'-cyclophospho-GMP [cytoplasm]
- 2-Oxopentanoic acid transport via proton symport (rxn12550): H(+) (translocated) [extracellular region] + 2-oxopentanoate [extracellular region] <=> H(+) (translocated) [cytoplasm] + 2-oxopentanoate [cytoplasm]
- Hypotaurine transport via proton symport (rxn12560): H(+) (translocated) [extracellular region] + hypotaurine [extracellular region] <=> H(+) (translocated) [cytoplasm] + hypotaurine [cytoplasm]
- 5-Aminopentanoate transport via proton symport (rxn12566): H(+) (translocated) [extracellular region] + 5-aminopentanoate [extracellular region] <=> H(+) (translocated) [cytoplasm] + 5-aminopentanoate [cytoplasm]
- 3-Sulfino-L-alanine transport via proton antiport (rxn12567): H(+) (translocated) [extracellular region] + 3-sulfino-L-alanine [cytoplasm] <=> H(+) (translocated) [cytoplasm] + 3-sulfino-L-alanine [extracellular region]
- N-Acetylmethionine transport via proton symport (rxn12570): H(+) (translocated) [extracellular region] + N-acetyl-L-methionine [extracellular region] <=> H(+) (translocated) [cytoplasm] + N-acetyl-L-methionine [cytoplasm]
- 6-Aminohexanoate transport via proton symport (rxn12573): H(+) (translocated) [extracellular region] + 6-aminohexanoate [extracellular region] <=> H(+) (translocated) [cytoplasm] + 6-aminohexanoate [cytoplasm]
- Lipoamide transport via proton symport (rxn12577): H(+) (translocated) [extracellular region] + (R)-lipoamide [extracellular region] <=> H(+) (translocated) [cytoplasm] + (R)-lipoamide [cytoplasm]
- Phosphotyrosine transport via proton symport (rxn12580): H(+) (translocated) [extracellular region] + 4-O-phospho-L-tyrosine [extracellular region] <=> H(+) (translocated) [cytoplasm] + 4-O-phospho-L-tyrosine [cytoplasm]
- D-Glucose 1-phosphate transport via proton symport (rxn12582): H(+) (translocated) [extracellular region] + alpha-D-glucose 1-phosphate [extracellular region] <=> H(+) (translocated) [cytoplasm] + alpha-D-glucose 1-phosphate [cytoplasm]
- Agmatine transport via proton antiport (rxn12597): 2 H(+) (translocated) [extracellular region] + agmatine [cytoplasm] <=> 2 H(+) (translocated) [cytoplasm] + agmatine [extracellular region]
- Thiourea transport via proton symport (rxn12609): H(+) (translocated) [extracellular region] + thiourea [extracellular region] <=> H(+) (translocated) [cytoplasm] + thiourea [cytoplasm]
- Glycerol 2-phosphate transport via proton symport (rxn12610): H(+) (translocated) [extracellular region] + glycerol 2-phosphate [extracellular region] <=> H(+) (translocated) [cytoplasm] + glycerol 2-phosphate [cytoplasm]
- D-Glucosamine 6-phosphate transport via proton symport (rxn12617): H(+) (translocated) [extracellular region] + alpha-D-glucosamine 6-phosphate [extracellular region] <=> H(+) (translocated) [cytoplasm] + alpha-D-glucosamine 6-phosphate [cytoplasm]
- Cysteamine transport via proton antiport (rxn12622): H(+) (translocated) [extracellular region] + cysteamine [cytoplasm] <=> H(+) (translocated) [cytoplasm] + cysteamine [extracellular region]
- Glycogen transport via proton symport (rxn12627): H(+) (translocated) [extracellular region] + Glycogen [extracellular region] <=> H(+) (translocated) [cytoplasm] + Glycogen [cytoplasm]
- Gly-Cys ABC transporters (rxn12848): ATP [cytoplasm] + Gly-Cys [extracellular region] + H2O [cytoplasm] => ADP [cytoplasm] + H(+) [cytoplasm] + Gly-Cys [cytoplasm] + phosphate [cytoplasm]. Genes: (peg.1230 and peg.1231 and peg.1232 and peg.1233 and peg.1234) or (peg.1470 and peg.1471 and peg.1472 and peg.1473 and peg.1474) or (peg.2153 and peg.2154) or peg.2967 or (peg.3473 and peg.3474 and peg.3475 and peg.3476 and peg.3477) or peg.442
- Gly-Try ABC transporters (rxn12851): ATP [cytoplasm] + Gly-Tyr [extracellular region] + H2O [cytoplasm] => ADP [cytoplasm] + H(+) [cytoplasm] + Gly-Tyr [cytoplasm] + phosphate [cytoplasm]. Genes: (peg.1230 and peg.1231 and peg.1232 and peg.1233 and peg.1234) or (peg.1470 and peg.1471 and peg.1472 and peg.1473 and peg.1474) or (peg.2153 and peg.2154) or peg.2967 or (peg.3473 and peg.3474 and peg.3475 and peg.3476 and peg.3477) or peg.442
- Fucose 1-phosphate transport via phosphate antiport (rxn10188): beta-L-fucose 1-phosphate [extracellular region] + 2 phosphate [cytoplasm] <=> beta-L-fucose 1-phosphate [cytoplasm] + 2 phosphate [extracellular region]. Genes: peg.3603
- alpha-Methyl-D-glucoside transport via proton symport (rxn12524): H(+) (translocated) [extracellular region] + methyl alpha-D-glucopyranoside [extracellular region] <=> H(+) (translocated) [cytoplasm] + methyl alpha-D-glucopyranoside [cytoplasm]
- Gly-Phe ABC transporters (rxn12850): ATP [cytoplasm] + Gly-Phe [extracellular region] + H2O [cytoplasm] => ADP [cytoplasm] + H(+) [cytoplasm] + Gly-Phe [cytoplasm] + phosphate [cytoplasm]. Genes: (peg.1230 and peg.1231 and peg.1232 and peg.1233 and peg.1234) or (peg.1470 and peg.1471 and peg.1472 and peg.1473 and peg.1474) or (peg.2153 and peg.2154) or peg.2967 or (peg.3473 and peg.3474 and peg.3475 and peg.3476 and peg.3477) or peg.442
- D-galactose transport via ABC system (rxn05162): D-galactose [extracellular region] + ATP [cytoplasm] + H2O [cytoplasm] => D-galactose [cytoplasm] + ADP [cytoplasm] + H(+) [cytoplasm] + phosphate [cytoplasm]. Genes: peg.2123 and peg.2124 and peg.2125
- D-galactose transport in via proton symport (rxn05566): H(+) (translocated) [extracellular region] + D-galactose [extracellular region] <=> H(+) (translocated) [cytoplasm] + D-galactose [cytoplasm]. Genes: peg.2894 or peg.2794
- MAN1P transport in/out via proton symport (rxn05609): H(+) (translocated) [extracellular region] + alpha-D-mannose 1-phosphate [extracellular region] <=> H(+) (translocated) [cytoplasm] + alpha-D-mannose 1-phosphate [cytoplasm]
- D-mannose transport via PEP:Pyr PTS (rxn05610): D-mannose [extracellular region] + phosphoenolpyruvate [cytoplasm] <=> alpha-D-mannose 6-phosphate [cytoplasm] + pyruvate [cytoplasm]. Genes: peg.1800 and peg.1801 and peg.1802
- mannitol transport via PEP:Pyr PTS (rxn05617): D-mannitol 1-phosphate [cytoplasm] + pyruvate [cytoplasm] <=> D-mannitol [extracellular region] + phosphoenolpyruvate [cytoplasm]. Genes: peg.3534
- MOPS transport via ABC system (rxn05620): ATP [cytoplasm] + 3-(N-morpholino)propanesulfonate [extracellular region] + H2O [cytoplasm] => ADP [cytoplasm] + H(+) [cytoplasm] + 3-(N-morpholino)propanesulfonate [cytoplasm] + phosphate [cytoplasm]. Genes: peg.918 and peg.919 and peg.921
- (rxn10120): 2 H(+) (translocated) [extracellular region] + nitrite [cytoplasm] + ubiquinone-8 [cytoplasm] + H2O [cytoplasm] <=> 2 H(+) (translocated) [cytoplasm] + ubiquinol-8 [cytoplasm] + nitrate [cytoplasm]. Genes: (peg.1213 and peg.1214 and peg.1215 and peg.1216) or (peg.1451 and peg.1452 and peg.1453 and peg.1454) or (peg.2176 and peg.2177 and peg.2178 and peg.2179 and peg.2180)
- TRANS-RXNBWI-115637.ce.maizeexp.PHE_PHE (rxn05306): H(+) (translocated) [extracellular region] + L-phenylalanine [extracellular region] <=> H(+) (translocated) [cytoplasm] + L-phenylalanine [cytoplasm]. Genes: peg.112 and peg.574
- TRANS-RXNBWI-115637.ce.maizeexp.PRO_PRO (rxn05638): H(+) (translocated) [extracellular region] + L-proline [extracellular region] <=> H(+) (translocated) [cytoplasm] + L-proline [cytoplasm]. Genes: peg.4023
- TRANS-RXNBWI-115362.ce.maizeexp.PRO_PRO (rxn10945): L-proline [extracellular region] <=> L-proline [cytoplasm]. Genes: peg.4023
- monosaccharide-transporting ATPase (rxn05160): D-ribose [extracellular region] + ATP [cytoplasm] + H2O [cytoplasm] => ADP [cytoplasm] + D-ribose [cytoplasm] + H(+) [cytoplasm] + phosphate [cytoplasm]. Genes: peg.3686 and peg.3687 and peg.3688 and peg.3689. EC 3.6.3.17
- L-rhamnose transport via proton symport (rxn05646): H(+) (translocated) [extracellular region] + L-rhamnopyranose [extracellular region] <=> H(+) (translocated) [cytoplasm] + L-rhamnopyranose [cytoplasm]. Genes: peg.3828
- Trimethylamine N-oxide reductase (demethylmenaquinol 8) (rxn10128): trimethylamine [extracellular region] + 2-demethylmenaquinone-8 [cytoplasm] + H2O [extracellular region] <=> H(+) [extracellular region] + 2-demethylmenaquinol-8 [cytoplasm] + trimethylamine N-oxide [extracellular region]. Genes: (peg.1856 and peg.1857) or (peg.983 and peg.984)
- TRANS-RXN4LZ-7041.ce (rxn05667): urea [extracellular region] <=> urea [cytoplasm]
- TRANS-RXNBWI-115637.ce.maizeexp.CYS_CYS (rxn09690): H(+) (translocated) [extracellular region] + L-cysteine [extracellular region] <=> H(+) (translocated) [cytoplasm] + L-cysteine [cytoplasm]
